Bacterial chemotaxis - Desulfoferula mesophila
KEGG pathway dmp02030
Organism: Desulfoferula mesophila (Prokaryotes > Bacteria > Thermodesulfobacteriota > Desulfoferula)
The steps and any description are KEGG's general ones. This genome's genes are matched to them by orthology.
Class: Cellular Processes > Cell motility

[Genes]
- FAK_12470: chemotaxis protein CheR [K13924; EC 2.1.1.80, 3.1.1.61]
- FAK_30780: ATPase [K13924; EC 2.1.1.80, 3.1.1.61]
